Organism: Aspergillus sclerotiicarbonarius CBS 121057. Proteins placed by automatic annotation (unreviewed entries).

Member: tRNA 4-demethylwyosine synthase (AdoMet-dependent) (EC 4.1.3.44). Genes: BO78DRAFT_345401 (A0A319FFH7)
  N(1)-methylguanosine(37) in tRNA(Phe) + pyruvate + S-adenosyl-L-methionine = 4-demethylwyosine(37) in tRNA(Phe) + 5'-deoxyadenosine + L-methionine + CO2 + H2O [RHEA:36347]
Member: tRNA(Phe) (4-demethylwyosine(37)-C(7)) aminocarboxypropyltransferase (EC 2.5.1.114). Genes: BO78DRAFT_359739 (A0A319FMY3)
  4-demethylwyosine(37) in tRNA(Phe) + S-adenosyl-L-methionine = 4-demethyl-7-[(3S)-3-amino-3-carboxypropyl]wyosine(37) in tRNA(Phe) + S-methyl-5'-thioadenosine + H(+) [RHEA:36355]
Member: tRNA(Phe) {7-[3-amino-3-(methoxycarbonyl)propyl]wyosine(37)-N}-methoxycarbonyltransferase (EC 2.3.1.231); tRNA(Phe) [7-(3-amino-3-carboxypropyl)wyosine(37)-O]-methyltransferase (EC 2.1.1.290). Genes: BO78DRAFT_304692 (A0A319F5T3)
  7-[(3S)-(3-amino-3-methoxycarbonyl)propyl]wyosine(37) in tRNA(Phe) + S-adenosyl-L-methionine + CO2 = wybutosine(37) in tRNA(Phe) + S-adenosyl-L-homocysteine + 2 H(+) [RHEA:37119]
  7-[(3S)-3-amino-3-carboxypropyl]wyosine(37) in tRNA(Phe) + S-adenosyl-L-methionine = 7-[(3S)-(3-amino-3-methoxycarbonyl)propyl]wyosine(37) in tRNA(Phe) + S-adenosyl-L-homocysteine [RHEA:36903]

Pathway: wybutosine-tRNA(Phe) biosynthesis (trna modification) in Aspergillus sclerotiicarbonarius CBS 121057.
